# GSMUA_Achr6G27780_001 targets

Organism: Musa acuminata
Source: PlantRegMap
Method: promoter scan with the factor's binding motif, no further support

Genes with the motif in their promoter (469):
GSMUA_Achr3G29090_001, GSMUA_Achr9G21750_001, GSMUA_Achr5G02750_001, GSMUA_Achr8G21120_001, GSMUA_Achr7G21930_001, GSMUA_Achr11G06240_001, GSMUA_Achr3G04850_001, GSMUA_Achr5G05410_001, GSMUA_AchrUn_randomG21320_001, GSMUA_Achr8G21250_001, GSMUA_Achr4G27930_001, GSMUA_Achr11G19450_001, GSMUA_Achr9G01460_001, GSMUA_Achr11G13260_001, GSMUA_Achr11G06640_001, GSMUA_Achr2G19110_001, GSMUA_AchrUn_randomG14670_001, GSMUA_Achr4G20140_001, GSMUA_Achr4G33650_001, GSMUA_Achr9G23730_001, GSMUA_Achr2G11590_001, GSMUA_Achr9G15630_001, GSMUA_Achr1G19930_001, GSMUA_Achr2G19550_001, GSMUA_Achr11G04810_001,
GSMUA_Achr4G26630_001, GSMUA_Achr6G32200_001, GSMUA_Achr8G29160_001, GSMUA_Achr1G21100_001, GSMUA_Achr6G06170_001, GSMUA_Achr5G12860_001, GSMUA_Achr3G08730_001, GSMUA_Achr6G00970_001, GSMUA_Achr9G28720_001, GSMUA_Achr1G07270_001, GSMUA_Achr9G07420_001, GSMUA_AchrUn_randomG06830_001, GSMUA_Achr6G31560_001, GSMUA_Achr8G18140_001, GSMUA_Achr6G36580_001, GSMUA_Achr10G22000_001, GSMUA_Achr4G18660_001, GSMUA_Achr2G17520_001, GSMUA_Achr2G22860_001, GSMUA_Achr7G26280_001, GSMUA_Achr9G07600_001, GSMUA_Achr2G00910_001, GSMUA_Achr6G04210_001, GSMUA_Achr11G01370_001, GSMUA_Achr6G18470_001,
GSMUA_Achr8G23310_001, GSMUA_Achr1G05700_001, GSMUA_Achr10G19030_001, GSMUA_Achr4G04970_001, GSMUA_Achr6G27430_001, GSMUA_Achr9G08590_001, GSMUA_Achr9G01740_001, GSMUA_Achr3G02190_001, GSMUA_Achr4G24690_001, GSMUA_Achr9G20080_001, GSMUA_Achr6G07910_001, GSMUA_Achr5G25880_001, GSMUA_Achr11G21770_001, GSMUA_Achr6G29960_001, GSMUA_Achr2G21290_001, GSMUA_Achr6G36380_001, GSMUA_Achr1G11340_001, GSMUA_AchrUn_randomG25940_001, GSMUA_Achr7G14960_001, GSMUA_Achr8G24470_001, GSMUA_Achr11G16960_001, GSMUA_Achr1G03910_001, GSMUA_Achr8G19150_001, GSMUA_Achr4G30740_001, GSMUA_Achr4G04780_001,
GSMUA_Achr6G28180_001, GSMUA_Achr6G00040_001, GSMUA_Achr6G30152_001, GSMUA_Achr4G16690_001, GSMUA_AchrUn_randomG23690_001, GSMUA_Achr2G15320_001, GSMUA_Achr3G24180_001, GSMUA_Achr4G10680_001, GSMUA_Achr10G18330_001, GSMUA_Achr11G15400_001, GSMUA_Achr1G25860_001, GSMUA_Achr8G00120_001, GSMUA_Achr9G14610_001, GSMUA_Achr3G19530_001, GSMUA_Achr4G01100_001, GSMUA_Achr1G10190_001, GSMUA_Achr2G02570_001, GSMUA_Achr2G01360_001, GSMUA_Achr2G05360_001, GSMUA_Achr4G10960_001, GSMUA_Achr4G04940_001, GSMUA_AchrUn_randomG17370_001, GSMUA_Achr1G22520_001, GSMUA_Achr8G02420_001, GSMUA_Achr2G01870_001,
GSMUA_Achr5G14950_001, GSMUA_Achr3G24840_001, GSMUA_Achr3G02420_001, GSMUA_Achr11G18070_001, GSMUA_Achr2G19190_001, GSMUA_Achr5G17890_001, GSMUA_Achr1G17450_001, GSMUA_Achr6G03970_001, GSMUA_Achr6G22620_001, GSMUA_Achr7G00510_001, GSMUA_Achr7G20680_001, GSMUA_Achr1G00120_001, GSMUA_Achr10G28650_001, GSMUA_Achr8G34150_001, GSMUA_Achr9G25470_001, GSMUA_Achr6G20440_001, GSMUA_Achr5G04100_001, GSMUA_Achr10G26380_001, GSMUA_Achr9G21480_001, GSMUA_Achr6G24230_001, GSMUA_Achr1G12200_001, GSMUA_Achr1G25810_001, GSMUA_Achr7G13670_001, GSMUA_Achr5G25060_001, GSMUA_Achr11G19810_001,
GSMUA_Achr3G06470_001, GSMUA_Achr11G15710_001, GSMUA_Achr1G19670_001, GSMUA_Achr5G22340_001, GSMUA_Achr3G31980_001, GSMUA_Achr6G19150_001, GSMUA_AchrUn_randomG20290_001, GSMUA_Achr2G10920_001, GSMUA_Achr1G03780_001, GSMUA_Achr3G19830_001, GSMUA_Achr5G18810_001, GSMUA_Achr4G02142_001, GSMUA_Achr5G11130_001, GSMUA_Achr7G15020_001, GSMUA_Achr7G07440_001, GSMUA_Achr10G20630_001, GSMUA_Achr11G23410_001, GSMUA_Achr3G16820_001, GSMUA_Achr9G08100_001, GSMUA_Achr8G23150_001, GSMUA_Achr6G17770_001, GSMUA_Achr10G21070_001, GSMUA_Achr4G14830_001, GSMUA_Achr10G03070_001, GSMUA_Achr7G23440_001,
GSMUA_Achr1G11780_001, GSMUA_Achr7G19820_001, GSMUA_Achr10G11820_001, GSMUA_Achr1G10510_001, GSMUA_AchrUn_randomG10270_001, GSMUA_Achr4G15150_001, GSMUA_Achr10G09560_001, GSMUA_Achr11G08290_001, GSMUA_Achr7G14300_001, GSMUA_Achr1G27810_001, GSMUA_Achr9G14560_001, GSMUA_Achr6G19720_001, GSMUA_Achr8G26410_001, GSMUA_Achr3G18890_001, GSMUA_Achr6G28030_001, GSMUA_Achr4G02250_001, GSMUA_Achr5G04640_001, GSMUA_Achr10G11490_001, GSMUA_Achr6G32560_001, GSMUA_Achr10G19570_001, GSMUA_Achr9G00820_001, GSMUA_Achr4G03760_001, GSMUA_Achr5G07020_001, GSMUA_Achr8G13210_001, GSMUA_Achr2G04410_001,
GSMUA_Achr11G05170_001, GSMUA_Achr8G27130_001, GSMUA_Achr3G32000_001, GSMUA_Achr9G14810_001, GSMUA_AchrUn_randomG09480_001, GSMUA_Achr1G06440_001, GSMUA_AchrUn_randomG13790_001, GSMUA_Achr2G08300_001, GSMUA_Achr3G20020_001, GSMUA_Achr5G23470_001, GSMUA_Achr3G24140_001, GSMUA_Achr11G18170_001, GSMUA_AchrUn_randomG11220_001, GSMUA_Achr9G11700_001, GSMUA_Achr10G17410_001, GSMUA_Achr4G16940_001, GSMUA_Achr10G25200_001, GSMUA_Achr9G03410_001, GSMUA_Achr5G02570_001, GSMUA_Achr10G17742_001, GSMUA_Achr11G03880_001, GSMUA_Achr7G25310_001, GSMUA_Achr2G13940_001, GSMUA_Achr6G15350_001, GSMUA_Achr10G21280_001,
GSMUA_Achr11G16190_001, GSMUA_Achr3G32040_001, GSMUA_Achr3G24060_001, GSMUA_Achr5G10520_001, GSMUA_Achr5G24520_001, GSMUA_Achr8G32490_001, GSMUA_Achr7G03170_001, GSMUA_Achr8G29150_001, GSMUA_AchrUn_randomG14610_001, GSMUA_Achr4G00030_001, GSMUA_Achr1G22480_001, GSMUA_Achr5G00310_001, GSMUA_Achr6G17910_001, GSMUA_Achr11G15370_001, GSMUA_Achr5G08990_001, GSMUA_Achr10G28682_001, GSMUA_Achr4G12460_001, GSMUA_Achr8G13690_001, GSMUA_Achr4G05170_001, GSMUA_Achr4G10520_001, GSMUA_Achr9G06540_001, GSMUA_Achr7G24640_001, GSMUA_Achr3G13650_001, GSMUA_Achr3G12630_001, GSMUA_Achr1G01130_001,
GSMUA_Achr5G25960_001, GSMUA_Achr10G08480_001, GSMUA_Achr10G24510_001, GSMUA_Achr6G21500_001, GSMUA_Achr4G08170_001, GSMUA_Achr4G08280_001, GSMUA_Achr8G26400_001, GSMUA_Achr9G04270_001, GSMUA_Achr6G15000_001, GSMUA_Achr5G05900_001, GSMUA_Achr2G11530_001, GSMUA_Achr6G33190_001, GSMUA_Achr8G21980_001, GSMUA_Achr5G05660_001, GSMUA_Achr3G05880_001, GSMUA_Achr9G14680_001, GSMUA_Achr5G27860_001, GSMUA_Achr1G27250_001, GSMUA_Achr4G02210_001, GSMUA_Achr3G26910_001, GSMUA_Achr8G25980_001, GSMUA_Achr8G11970_001, GSMUA_Achr10G29970_001, GSMUA_Achr4G02450_001, GSMUA_Achr3G22210_001,
GSMUA_Achr8G25100_001, GSMUA_Achr4G14980_001, GSMUA_Achr5G24540_001, GSMUA_Achr11G03400_001, GSMUA_Achr4G22870_001, GSMUA_Achr7G12810_001, GSMUA_Achr1G07820_001, GSMUA_Achr4G10390_001, GSMUA_Achr11G05950_001, GSMUA_Achr5G14130_001, GSMUA_Achr10G14340_001, GSMUA_Achr6G02310_001, GSMUA_Achr2G00590_001, GSMUA_Achr10G26220_001, GSMUA_Achr8G05600_001, GSMUA_Achr6G10990_001, GSMUA_Achr8G29790_001, GSMUA_Achr10G23270_001, GSMUA_Achr4G19940_001, GSMUA_Achr1G17760_001, GSMUA_Achr6G18480_001, GSMUA_Achr8G23860_001, GSMUA_Achr7G22240_001, GSMUA_Achr6G03630_001, GSMUA_Achr5G12280_001,
GSMUA_Achr9G30610_001, GSMUA_Achr10G29600_001, GSMUA_Achr6G01500_001, GSMUA_Achr8G30310_001, GSMUA_Achr3G30440_001, GSMUA_Achr10G14700_001, GSMUA_Achr4G04580_001, GSMUA_AchrUn_randomG20700_001, GSMUA_Achr7G27140_001, GSMUA_Achr4G17480_001, GSMUA_Achr8G10290_001, GSMUA_Achr3G20620_001, GSMUA_Achr4G21250_001, GSMUA_Achr6G31650_001, GSMUA_Achr1G21010_001, GSMUA_Achr8G33550_001, GSMUA_Achr5G06960_001, GSMUA_Achr7G13900_001, GSMUA_Achr2G22400_001, GSMUA_Achr9G30270_001, GSMUA_Achr7G05040_001, GSMUA_Achr10G17750_001, GSMUA_Achr5G10330_001, GSMUA_Achr5G03790_001, GSMUA_Achr5G18140_001,
GSMUA_Achr9G05920_001, GSMUA_Achr1G10410_001, GSMUA_Achr5G24110_001, GSMUA_Achr8G24510_001, GSMUA_Achr4G15750_001, GSMUA_Achr9G03290_001, GSMUA_Achr5G29000_001, GSMUA_Achr7G07370_001, GSMUA_Achr3G32250_001, GSMUA_Achr11G02580_001, GSMUA_Achr8G07240_001, GSMUA_Achr3G27680_001, GSMUA_Achr5G06430_001, GSMUA_Achr10G12410_001, GSMUA_Achr9G02840_001, GSMUA_Achr9G05990_001, GSMUA_Achr5G01680_001, GSMUA_Achr11G21490_001, GSMUA_Achr3G17460_001, GSMUA_Achr1G16590_001, GSMUA_Achr7G25400_001, GSMUA_Achr9G30830_001, GSMUA_Achr3G02150_001, GSMUA_Achr11G03890_001, GSMUA_Achr2G13300_001,
GSMUA_Achr10G28910_001, GSMUA_Achr5G13960_001, GSMUA_Achr6G20160_001, GSMUA_Achr9G23640_001, GSMUA_Achr7G16200_001, GSMUA_Achr5G28230_001, GSMUA_Achr9G02040_001, GSMUA_Achr11G25730_001, GSMUA_Achr5G13940_001, GSMUA_Achr6G26930_001, GSMUA_Achr2G21970_001, GSMUA_Achr9G22760_001, GSMUA_Achr8G22510_001, GSMUA_Achr6G18020_001, GSMUA_Achr2G04960_001, GSMUA_Achr4G13790_001, GSMUA_Achr10G17220_001, GSMUA_Achr5G24640_001, GSMUA_Achr4G09680_001, GSMUA_Achr5G06640_001, GSMUA_Achr1G25370_001, GSMUA_Achr11G18270_001, GSMUA_Achr5G10470_001, GSMUA_Achr6G01610_001, GSMUA_Achr1G14490_001,
GSMUA_Achr10G20230_001, GSMUA_Achr10G11310_001, GSMUA_Achr7G26610_001, GSMUA_Achr4G16820_001, GSMUA_Achr3G23780_001, GSMUA_Achr9G30630_001, GSMUA_Achr10G22260_001, GSMUA_Achr10G23770_001, GSMUA_Achr3G31870_001, GSMUA_Achr2G12080_001, GSMUA_Achr1G13330_001, GSMUA_Achr5G08980_001, GSMUA_Achr3G19700_001, GSMUA_Achr7G19280_001, GSMUA_Achr4G08950_001, GSMUA_Achr8G21830_001, GSMUA_Achr7G27560_001, GSMUA_Achr6G26620_001, GSMUA_Achr8G28470_001, GSMUA_Achr10G20540_001, GSMUA_Achr4G03690_001, GSMUA_Achr10G17250_001, GSMUA_Achr8G16830_001, GSMUA_Achr5G01840_001, GSMUA_Achr3G18980_001,
GSMUA_Achr9G04880_001, GSMUA_Achr3G09900_001, GSMUA_Achr10G28370_001, GSMUA_Achr4G32910_001, GSMUA_Achr11G26050_001, GSMUA_Achr7G02820_001, GSMUA_Achr10G04920_001, GSMUA_Achr9G12100_001, GSMUA_Achr11G24710_001, GSMUA_Achr6G18450_001, GSMUA_Achr4G11870_001, GSMUA_Achr7G02310_001, GSMUA_Achr6G08320_001, GSMUA_Achr5G19610_001, GSMUA_Achr8G19580_001, GSMUA_Achr6G11492_001, GSMUA_Achr9G23160_001, GSMUA_Achr8G33290_001, GSMUA_Achr5G23340_001, GSMUA_Achr5G16030_001, GSMUA_Achr11G11400_001, GSMUA_Achr1G11790_001, GSMUA_Achr1G20640_001, GSMUA_Achr8G10550_001, GSMUA_Achr10G01800_001,
GSMUA_Achr4G14840_001, GSMUA_Achr2G19830_001, GSMUA_Achr2G13840_001, GSMUA_Achr2G04500_001, GSMUA_Achr6G12580_001, GSMUA_Achr8G15090_001, GSMUA_Achr7G20280_001, GSMUA_Achr10G00280_001, GSMUA_Achr10G07340_001, GSMUA_Achr9G06750_001, GSMUA_Achr9G03690_001, GSMUA_Achr3G00410_001, GSMUA_Achr8G12570_001, GSMUA_Achr1G15350_001, GSMUA_Achr4G10790_001, GSMUA_AchrUn_randomG01110_001, GSMUA_Achr11G03210_001, GSMUA_Achr3G20170_001, GSMUA_Achr7G18050_001, GSMUA_Achr9G08230_001, GSMUA_Achr6G12370_001, GSMUA_Achr8G11050_001, GSMUA_AchrUn_randomG01830_001, GSMUA_Achr11G24110_001, GSMUA_Achr11G13250_001,
GSMUA_Achr10G15330_001, GSMUA_Achr8G07040_001, GSMUA_Achr11G10180_001, GSMUA_AchrUn_randomG09970_001, GSMUA_Achr1G26780_001, GSMUA_Achr4G09690_001, GSMUA_Achr11G09370_001, GSMUA_Achr10G16422_001, GSMUA_Achr8G13250_001, GSMUA_Achr9G08270_001, GSMUA_AchrUn_randomG12740_001, GSMUA_Achr4G01500_001, GSMUA_Achr10G01540_001, GSMUA_Achr11G24050_001, GSMUA_Achr4G07100_001, GSMUA_Achr3G08330_001, GSMUA_AchrUn_randomG03860_001, GSMUA_Achr8G30240_001, GSMUA_Achr9G20180_001, GSMUA_Achr11G25610_001, GSMUA_Achr10G09850_001, GSMUA_Achr7G17640_001, GSMUA_Achr6G12210_001, GSMUA_Achr9G15990_001, GSMUA_AchrUn_randomG17530_001,
GSMUA_Achr9G03680_001, GSMUA_AchrUn_randomG24490_001, GSMUA_Achr5G09010_001, GSMUA_Achr10G21270_001, GSMUA_Achr4G21360_001, GSMUA_Achr8G19490_001, GSMUA_Achr3G28410_001, GSMUA_Achr8G18300_001, GSMUA_Achr5G29560_001, GSMUA_Achr9G16580_001, GSMUA_Achr10G23470_001, GSMUA_Achr9G03670_001, GSMUA_Achr11G24740_001, GSMUA_Achr4G27770_001, GSMUA_Achr3G05370_001, GSMUA_Achr10G07470_001, GSMUA_Achr1G10830_001, GSMUA_Achr1G03150_001, GSMUA_Achr7G18250_001
